CDP-diacylglycerol degradation in Citrobacter arsenatis

Class: Phospholipid metabolism. Proteins placed by automatic annotation (unreviewed entries).

Sub-pathway: phosphatidate from CDP-diacylglycerol
Step 1 of 1: CDP-diacylglycerol diphosphatase (EC 3.6.1.26). Genes: cdh (E1B03_01980, A0A4P6WE92)
  a CDP-1,2-diacyl-sn-glycerol + H2O = a 1,2-diacyl-sn-glycero-3-phosphate + CMP + 2 H(+) [RHEA:15221]
